AMP biosynthesis via de novo pathway in Spongiibacter nanhainus

Class: Purine metabolism. Proteins placed by automatic annotation (unreviewed entries).

Sub-pathway: AMP from IMP
Step 1 of 2: adenylosuccinate synthase (EC 6.3.4.4). Genes: purA (I6N98_15200, A0A7T4UPJ1)
  IMP + L-aspartate + GTP = N(6)-(1,2-dicarboxyethyl)-AMP + GDP + phosphate + 2 H(+) [RHEA:15753]
Step 2 of 2: adenylosuccinate lyase (EC 4.3.2.2). Genes: purB (I6N98_09320, A0A7T4R3U8)
  N(6)-(1,2-dicarboxyethyl)-AMP = fumarate + AMP [RHEA:16853]
  (2S)-2-[5-amino-1-(5-phospho-beta-D-ribosyl)imidazole-4-carboxamido]succinate = 5-amino-1-(5-phospho-beta-D-ribosyl)imidazole-4-carboxamide + fumarate [RHEA:23920]
